A KEGG organism pathway
Organism: Cicer arietinum (chickpea) (Eukaryotes > Plants > Eudicots > Pea family)
Genes are placed on KEGG's reference pathway by orthology. The organism may not use every step.

## Interactions and regulation (reference wiring, genes placed by orthology)
- 101514864 [RAPTOR] binds 101499541 [MTOR].
- 101499541 [MTOR] binds 101511790 [MLST8].
- The complex of 101514864 [RAPTOR] + 101499541 [MTOR] + 101511790 [MLST8] inhibits the complex of 101509182 [ULK2] + 101499282 [ATG13]/101504079 [ATG13]/101513270 [ATG13] + 101495374 [ATG11] + 101515053 [ATG101] by phosphorylation.
- The complex of 101514864 [RAPTOR] + 101499541 [MTOR] + 101511790 [MLST8] activates 101513938 [IGBP1].
- 101513938 [IGBP1] activates 101491650 [PPP2C] group (101491650 [PPP2C], 101497244 [PPP2C], 101509639 [PPP2C], 101512685 [PPP2C]).
- 101491650 [PPP2C] group inhibits the complex of 101509182 [ULK2] + 101499282 [ATG13]/101504079 [ATG13]/101513270 [ATG13] + 101495374 [ATG11] + 101515053 [ATG101] by dephosphorylation.
- 101509182 [ULK2] activates 101499282 [ATG13]/101504079 [ATG13]/101513270 [ATG13].
- 101499282 [ATG13]/101504079 [ATG13]/101513270 [ATG13] binds 101515053 [ATG101] and 101495374 [ATG11].
- 101495374 [ATG11] binds 101515053 [ATG101].
- 101495936 [PIK3C3] activates 1-Phosphatidyl-D-myo-inositol by phosphorylation.
- 101498673 [ATG10L] activates 101505935 [ATG12].
- 101515293 [ATG5] binds 101505935 [ATG12].
- 101497607 [ATG16L1]/101500450 [ATG16L1] binds the complex of 101505935 [ATG12] + 101515293 [ATG5].
- The complex of 101497607 [ATG16L1]/101500450 [ATG16L1] + 101505935 [ATG12] + 101515293 [ATG5] indirectly activates 101493189 [GABARAP] group (101493189 [GABARAP], 101494064 [GABARAP], 101499008 [GABARAP], 101503977 [GABARAP], 101504145 [GABARAP], 101508906 [GABARAP], 101513841 [GABARAP]).
- The complex of 101497607 [ATG16L1]/101500450 [ATG16L1] + 101505935 [ATG12] + 101515293 [ATG5] activates 101506830 [ATG3].
- 101506830 [ATG3] activates 101493189 [GABARAP] group.
- 101502836 [ATG4] activates 101493189 [GABARAP] group.
- 101502836 [ATG4] inhibits the complex of 101493189 [GABARAP] group + Phosphatidylethanolamine.
- 101501594 [ATG7] activates 101505935 [ATG12] and 101493189 [GABARAP] group.

## Genes
- 101514864: regulatory-associated protein of TOR 1-like isoform X2 [K07204]
- 101499541: serine/threonine-protein kinase TOR isoform X4 [K07203; EC 2.7.11.1]
- 101511790: target of rapamycin complex subunit LST8 isoform X2 [K08266]
- 101509182: serine/threonine-protein kinase ATG1c-like isoform X1 [K08269; EC 2.7.11.1]
- 101499282: autophagy-related protein 13b-like [K08331]
- 101504079: autophagy-related protein 13b-like [K08331]
- 101513270: autophagy-related protein 13a [K08331]
- 101515053: autophagy-related protein 101 [K19730]
- 101495374: autophagy-related protein 11 [K08330]
- 101513938: PP2A regulatory subunit TAP46 [K17606]
- 101491650: serine/threonine-protein phosphatase PP2A catalytic subunit [K04382; EC 3.1.3.16]
- 101497244: serine/threonine-protein phosphatase PP2A catalytic subunit-like [K04382; EC 3.1.3.16]
- 101509639: serine/threonine-protein phosphatase PP2A catalytic subunit [K04382; EC 3.1.3.16]
- 101512685: serine/threonine-protein phosphatase PP2A catalytic subunit [K04382; EC 3.1.3.16]
- 101504046: autophagy-related protein 9 [K17907]
- 101496989: autophagy-related protein 2 isoform X1 [K17906]
- 101498211: autophagy-related protein 18b isoform X2 [K17908]
- 101514766: beclin-1-like protein isoform X2 [K08334]
- 101495936: phosphatidylinositol 3-kinase, root isoform isoform X1 [K00914; EC 2.7.1.137]
- 101488944: serine/threonine-protein kinase VPS15-like isoform X1 [K08333; EC 2.7.11.1]
- 101490135: serine/threonine-protein kinase VPS15 [K08333; EC 2.7.11.1]
- 101505935: ubiquitin-like protein ATG12 isoform X1 [K08336]
- 101515293: autophagy protein 5 [K08339]
- 101497607: autophagy-related protein 16 [K17890]
- 101500450: autophagy-related protein 16-like [K17890]
- 101501594: ubiquitin-like modifier-activating enzyme atg7 [K08337]
- 101498673: ubiquitin-like-conjugating enzyme ATG10 [K17888]
- 101506830: autophagy-related protein 3 isoform X1 [K08343]
- 101493189: autophagy-related protein 8i-like [K08341]
- 101494064: autophagy-related protein 8f-like [K08341]
- 101499008: autophagy-related protein 8f-like [K08341]
- 101503977: autophagy-related protein 8C-like [K08341]
- 101504145: autophagy-related protein 8C-like [K08341]
- 101508906: autophagy-related protein 8C-like [K08341]
- 101513841: autophagy-related protein 8i [K08341]
- 101502836: cysteine protease ATG4 isoform X1 [K08342; EC 3.4.22.-]

This pathway is Autophagy - other - Cicer arietinum (chickpea).
KEGG pathway cam04136
Class: Cellular Processes > Transport and catabolism

Autophagy is a degradative pathway for the removal of cytoplasmic materials in eukaryotic cells, and is characterized by the formation of a double-membrane structure called the autophagosome, either in a housekeeping capacity or during stress and senescence. The process of autophagy could be divided into several stages: induction, vesicle nucleation, elongation and closure, and fusion and digestion. Most essential autophagic machineries are conserved throughout eukaryotes (see map04140 for animals and map04138 for fungi). This map is for other eukaryotes including plants and protists, where autophagy related genes (ATGs) play similar roles in the life cycle. However, autophagy has been relatively less studied in lower eukaryotes.
